Carbohydrate metabolism > trehalose metabolism > trehalose-6-phosphate synthase
Vanilla planifolia, MapMan bin assignment (PLAZA 5.0)

Identifier: 3.3.1
Parent bin: Carbohydrate metabolism > trehalose metabolism

Genes assigned to this bin (1):
- HPP92_009093
